L-glutamate biosynthesis via GLT pathway in Arabis nemorensis

Class: Amino-acid biosynthesis. Proteins placed by automatic annotation (unreviewed entries).

Sub-pathway: L-glutamate from 2-oxoglutarate and L-glutamine (NAD(+) route)
Step 1 of 1: glutamate synthase (NADH) (EC 1.4.1.14). Genes: ANE_LOCUS26265 (A0A565CQG1)
  2 L-glutamate + NAD(+) = L-glutamine + 2-oxoglutarate + NADH + H(+) [RHEA:13753]
